Malonyl-CoA biosynthesis in Thiomonas delicata

Class: Lipid metabolism. Proteins placed by automatic annotation (unreviewed entries).

Sub-pathway: malonyl-CoA from acetyl-CoA
Step 1 of 1: biotin carboxylase (EC 6.3.4.14). Genes: accC (THIARS_70281, A0A238D603)
  N(6)-biotinyl-L-lysyl-[protein] + hydrogencarbonate + ATP = N(6)-carboxybiotinyl-L-lysyl-[protein] + ADP + phosphate + H(+) [RHEA:13501]
Step 1 of 1: acetyl-CoA carboxytransferase (EC 2.1.3.15). Genes: accD (THIARS_60885, A0A238D4N8), accA (THIARS_61005, A0A238D512)
  N(6)-carboxybiotinyl-L-lysyl-[protein] + acetyl-CoA = N(6)-biotinyl-L-lysyl-[protein] + malonyl-CoA [RHEA:54728]
